ER-Phagosome pathway

Organism: Mus musculus
Source: Reactome R-MMU-1236974; GO: antigen processing and presentation of exogenous peptide antigen via MHC class I, TAP-dependent (GO:0002479)

Inferred computationally, by protein orthology, from the curated human pathway; names of forms and residue numbers follow that pathway's proteins.

Part of: Antigen processing-Cross presentation

PMID: 12151002, 20171863, 18006660, 16213220, 14508489, 22915823, 18802471, 12669019, 14561893, 15728715, 15845646, 17027300, 14508490

Steps (the source gives no order):

1. Export of peptide loaded MHC class I complex to PM
Inputs: Ag peptide bound class I MHC [phagocytic vesicle membrane]
Outputs: Antigen peptide bound class I MHC [plasma membrane]
Where:
  Ag peptide bound class I MHC = complex of Class I MHC HC:B2M, oligopeptide fragment
  Class I MHC HC:B2M = complex of Class I MHC heavy chain (MHC HC), B2m
  Class I MHC heavy chain (MHC HC) = any of Homologues of HLA class I histocompatibility antigen, Cw-7 alpha chain precursor, Homologues of HLA class I histocompatibility antigen, alpha chain F precursor, H2-M3(25-338), Homologues of class I MHC B7
  Homologues of HLA class I histocompatibility antigen, Cw-7 alpha chain precursor = any of H2-Q10(25-366), H2-Q7(25-366)
  Homologues of HLA class I histocompatibility antigen, alpha chain F precursor = any of H2-M5(22-346), H2-M11(22-346), H2-M1(22-346), H2-M9(22-346), H2-M10.1(22-346), H2-T3(22-346), H2-M3(22-346), H2-T22(22-346), H2-M2(22-346), H2-M10.6(22-346), H2-M10.3(22-346), H2-M10.5(22-346), H2-M10.4(22-346), H2-M10.2(22-346)
  Homologues of class I MHC B7 = any of H2-M5(25-362), H2-M11(25-362), H2-M1(25-362), H2-M9(25-362), H2-M10.1(25-362), H2-T3(25-362), H2-M3(25-362), H2-T22(25-362), H2-M2(25-362), H2-M10.6(25-362), H2-M10.3(25-362), H2-M10.5(25-362), H2-M10.4(25-362), H2-M10.2(25-362)
  Antigen peptide bound class I MHC = complex of Beta-2-microglobulin:class I MHC heavy chain Complex, Antigen
  Beta-2-microglobulin:class I MHC heavy chain Complex = complex of B2M(21-119), MHC Class I
  MHC Class I = any of Homologues of HLA class I histocompatibility antigen, alpha chain F precursor, H2-M3(25-338), Homologues of class I MHC B7, Homologues of HLA class I histocompatibility antigen, Cw-7 alpha chain precursor
PMID: 19217269, 14508490

2. Fusion of ERC and phagosome
Inputs: phospho-Snap23 [phagocytic vesicle membrane] + VAMP8,VAMP3 [recycling endosome membrane] + Class I MHC HC:B2M:Erp57 [recycling endosome membrane]
Outputs: Class I MHC HC:B2M:Erp57 [phagocytic vesicle membrane] + p-S95-SNAP23:VAMP8,VAMP3 [phagocytic vesicle membrane]
Where:
  phospho-Snap23: with O-phospho-L-serine at 95
  VAMP8,VAMP3 = any of VAMP3, VAMP8
  Class I MHC HC:B2M:Erp57 = complex of Class I MHC heavy chain (MHC HC), B2M(21-119), PDIA3
  p-S95-SNAP23:VAMP8,VAMP3 = complex of phospho-Snap23, VAMP8,VAMP3
PMID: 25083866

3. Proteasomal cleavage of partially digested antigen (immunoproteasome catalyst)
Inputs: H2O + partially digested Ag
Outputs: oligopeptide fragment (3-7aa) + oligopeptide fragment (8-16aa) + oligopeptide
Location: cytosol
Catalysed by: Immunoproteasome, endopeptidase activity (active unit: PSMB10, PSMB8, PSMB9)
Where:
  oligopeptide fragment (3-7aa) = oligopeptide
  oligopeptide fragment (8-16aa) = oligopeptide
  Immunoproteasome = complex of 20S immunoproteasome core particle, PA28-alpha-beta heteroheptamer
  20S immunoproteasome core particle = complex of 2 20S CP outer ring, 2 20S CP immunoproteasome inner ring
  20S CP outer ring = complex of Psma3, Psma2, Psma1, Psma6, Psma4, Psma5, PSMA7
  20S CP immunoproteasome inner ring = complex of PSMB10, Psmb4, PSMB8, Psmb7, PSMB6, Psmb3, PSMB9
  PA28-alpha-beta heteroheptamer = complex of 4 PSME1, 3 PSME2
PMID: 33531497, 29167449, 35563886, 26636107, 23495936, 19917696, 30061897, 11350924, 38458995, 24418325, 15224092, 15908954, 15944226, 17039255, 35858375, 25033340, 25688236, 33262340, 20351195, 38600324, 35799704

Participating genes (37): B2m, H2-M1, H2-M10.1, H2-M10.2, H2-M10.3, H2-M10.4, H2-M10.5, H2-M10.6, H2-M11, H2-M2, H2-M3, H2-M5, H2-M9, H2-Q10, H2-Q7, H2-T22, H2-T3, Pdia3, Psma1, Psma2, Psma3, Psma4, Psma5, Psma6, Psma7, Psmb10, Psmb3, Psmb4, Psmb6, Psmb7, Psmb8, Psmb9, Psme1, Psme2, Snap23, Vamp3, Vamp8